A KEGG organism pathway
Organism: Sclerotinia sclerotiorum (Eukaryotes > Fungi > Ascomycetes > Leotiomycetes)
The steps and any description are KEGG's general ones. This genome's genes are matched to them by orthology.

Interactions and regulation (reference wiring, genes placed by orthology):
3',5'-Cyclic AMP activates SS1G_03171 [PKA]/SS1G_13577 [PKA].
SS1G_03482 [GNB1] activates SS1G_03867 [RHOA].

Genes:
SS1G_03482: guanine nucleotide-binding protein beta subunit [K04536]
SS1G_03171: hypothetical protein [K04345; EC 2.7.11.11]
SS1G_13577: conserved hypothetical protein [K04345; EC 2.7.11.11]
SS1G_07597: hypothetical protein [K04630]
SS1G_12343: guanine nucleotide-binding protein alpha subunit [K04630]
SS1G_01172: hypothetical protein [K14685]
SS1G_03867: RhoA protein [K04513]
SS1G_04806: hypothetical protein [K07297]
SS1G_06805: hypothetical protein [K07297]
SS1G_13592: hypothetical protein [K07297]

Name of this pathway: Hormone signaling - Sclerotinia sclerotiorum
KEGG pathway ssl04081
Class: Environmental Information Processing > Signaling molecules and interaction
